LPS lipid A biosynthesis in Thioalkalivibrio nitratireducens DSM 14787

Class: Bacterial outer membrane biogenesis. Proteins placed by automatic annotation (unreviewed entries).

Member: glucosamine-1-phosphate N-acetyltransferase (EC 2.3.1.157); UDP-N-acetylglucosamine diphosphorylase (EC 2.7.7.23). Genes: glmU [H] (TVNIR_3718, L0E3U3)
  alpha-D-glucosamine 1-phosphate + acetyl-CoA = N-acetyl-alpha-D-glucosamine 1-phosphate + CoA + H(+) [RHEA:13725]
  N-acetyl-alpha-D-glucosamine 1-phosphate + UTP + H(+) = UDP-N-acetyl-alpha-D-glucosamine + diphosphate [RHEA:13509]
Member: UDP-3-O-(3-hydroxymyristoyl)glucosamine N-acyltransferase (EC 2.3.1.191). Genes: lpxD (TVNIR_1962, L0DX46)
  a UDP-3-O-[(3R)-3-hydroxyacyl]-alpha-D-glucosamine + a (3R)-hydroxyacyl-[ACP] = a UDP-2-N,3-O-bis[(3R)-3-hydroxyacyl]-alpha-D-glucosamine + holo-[ACP] + H(+) [RHEA:53836]
Member: lipid-A-disaccharide synthase (EC 2.4.1.182). Genes: lpxB [H] (TVNIR_1897, L0DWY3)
  a lipid X + a UDP-2-N,3-O-bis[(3R)-3-hydroxyacyl]-alpha-D-glucosamine = a lipid A disaccharide + UDP + H(+) [RHEA:67828]
